Organism: Quercus lobata
Source: MapMan bin assignment (PLAZA 5.0)

Genes assigned to this bin (1):
- EER5 (proteasome family protein)

MapMan bin: RNA processing > messenger ribonucleoparticle (mRNP) export > TREX-2 mRNP trafficking complex > component PCID2/Thp1
Identifier: 16.10.2.2
Parent bin: RNA processing > messenger ribonucleoparticle (mRNP) export > TREX-2 mRNP trafficking complex
